Fatty acid biosynthesis in Granulicella pectinivorans

Class: Lipid metabolism. Proteins placed by automatic annotation (unreviewed entries).

Member: beta-ketoacyl-[acyl-carrier-protein] synthase III (EC 2.3.1.180). Genes: fabH (SAMN05421771_3786, A0A1I6MYG7)
  malonyl-[ACP] + acetyl-CoA + H(+) = 3-oxobutanoyl-[ACP] + CO2 + CoA [RHEA:12080]
Member: 3-oxoacyl-[acyl-carrier-protein] reductase (EC 1.1.1.100). Genes: SAMN05421771_1555 (A0A1I6LZM6)
  a (3R)-hydroxyacyl-[ACP] + NADP(+) = a 3-oxoacyl-[ACP] + NADPH + H(+) [RHEA:17397]
Member: beta-ketoacyl-[acyl-carrier-protein] synthase I (EC 2.3.1.41); beta-ketoacyl-[acyl-carrier-protein] synthase II (EC 2.3.1.179). Genes: SAMN05421771_0118 (A0A1I6L216)
  a fatty acyl-[ACP] + malonyl-[ACP] + H(+) = a 3-oxoacyl-[ACP] + holo-[ACP] + CO2 [RHEA:22836]
  (9Z)-hexadecenoyl-[ACP] + malonyl-[ACP] + H(+) = 3-oxo-(11Z)-octadecenoyl-[ACP] + holo-[ACP] + CO2 [RHEA:55040]
Other members. Genes: acpP (SAMN05421771_0117, A0A1I6L1H1), SAMN05421771_3030 (A0A1I6MMZ0)
